A KEGG organism pathway
Organism: Corynebacterium uberis (Prokaryotes > Bacteria > Actinomycetota > Corynebacterium)
Genes are placed on KEGG's reference pathway by orthology. The organism may not use every step.
Only part of this genome's gene assignments is listed here.

Reactions:
  Acetyl-CoA => Malonyl-CoA. ATP + Acetyl-CoA + HCO3- <=> ADP + Orthophosphate + Malonyl-CoA (R00742, EC 6.4.1.2). Catalysed by acetyl-CoA/propionyl-CoA/long-chain acyl-CoA carboxylase, biotin carboxylase, biotin carboxyl carrier protein: LH390_02650, LH390_03555.
  Very-long-chain acyl-CoA => Very-long-chain alpha-carboxyacyl-CoA. ATP + Very-long-chain acyl-CoA + HCO3- <=> ADP + Orthophosphate + Very-long-chain alpha-carboxyacyl-CoA (R13256, EC 6.4.1.-). Catalysed by acetyl-CoA/propionyl-CoA/long-chain acyl-CoA carboxylase, biotin carboxylase, biotin carboxyl carrier protein: LH390_02650, LH390_03555.
  Trehalose monomycolate => Trehalose dimycolate. 2 Trehalose monomycolate <=> alpha,alpha-Trehalose + Trehalose dimycolate (R13277, EC 2.3.1.122). Catalysed by diacylglycerol O-acyltransferase / trehalose O-mycolyltransferase / mycolyltransferase Ag85: LH390_10855.
  Trehalose monomycolate => mAGP. Trehalose monomycolate + AGP <=> alpha,alpha-Trehalose + mAGP (R13278, EC 2.3.1.-). Catalysed by diacylglycerol O-acyltransferase / trehalose O-mycolyltransferase / mycolyltransferase Ag85: LH390_10855.
  Trehalose monomycolate + D-Glucose => Glucose monomycolate. Trehalose monomycolate + D-Glucose <=> alpha,alpha-Trehalose + Glucose monomycolate (R13280, EC 2.3.1.-). Catalysed by diacylglycerol O-acyltransferase / trehalose O-mycolyltransferase / mycolyltransferase Ag85: LH390_10855.

Name of this pathway: Mycolic acid biosynthesis - Corynebacterium uberis
KEGG pathway cuw00074
Class: Metabolism > Lipid metabolism
